Glyoxylate and dicarboxylate metabolism in Eggerthella lenta HGA1
Subsystem of AGORA2 Eggerthella lenta HGA1, a genome-scale metabolic model of Eggerthella lenta HGA1, version 2.01. It holds 7 reactions and 56 genes.

1. 2-Hydroxy-3-oxoadipate glyoxylate-lyase (carboxylating) (2H3OGL)
   2-Hydroxy-3-oxoadipate + CO2 <-> 2-Oxoglutarate + glyoxylate + H+  (cytosol)
   Genes: Eggerthella_lenta_HGA1.CDS.1910_CDS or Eggerthella_lenta_HGA1.CDS.1910

2. Glyoxylate Oxidase (GLXO1)
   glyoxylate + H2O + NAD+ -> 2 H+ + NADH + oxalate(2-)  (cytosol)
   Genes: Eggerthella_lenta_HGA1.CDS.396 or Eggerthella_lenta_HGA1.CDS.396_CDS
   MetaNetX MNXR100304

3. Formate Dehydrogenase (FDH), EC 1.2.1.2
   Formate + NAD+ -> CO2 + NADH  (cytosol)
   Genes: (Eggerthella_lenta_HGA1.CDS.1533_CDS or Eggerthella_lenta_HGA1.CDS.1532 or Eggerthella_lenta_HGA1.CDS.1533 or Eggerthella_lenta_HGA1.CDS.1532_CDS) or (Eggerthella_lenta_HGA1.CDS.3066_CDS or Eggerthella_lenta_HGA1.CDS.3066) or (Eggerthella_lenta_HGA1.CDS.583 or Eggerthella_lenta_HGA1.CDS.2474 or Eggerthella_lenta_HGA1.CDS.1832 or Eggerthella_lenta_HGA1.CDS.2462 or Eggerthella_lenta_HGA1.CDS.2499_CDS or Eggerthella_lenta_HGA1.CDS.2469_CDS or Eggerthella_lenta_HGA1.CDS.169_CDS or Eggerthella_lenta_HGA1.CDS.1855 or Eggerthella_lenta_HGA1.CDS.583_CDS or Eggerthella_lenta_HGA1.CDS.829 or Eggerthella_lenta_HGA1.CDS.1832_CDS or Eggerthella_lenta_HGA1.CDS.2454 or Eggerthella_lenta_HGA1.CDS.564 or Eggerthella_lenta_HGA1.CDS.82_CDS or Eggerthella_lenta_HGA1.CDS.564_CDS or Eggerthella_lenta_HGA1.CDS.2462_CDS or Eggerthella_lenta_HGA1.CDS.169 or Eggerthella_lenta_HGA1.CDS.1189 or Eggerthella_lenta_HGA1.CDS.1855_CDS or Eggerthella_lenta_HGA1.CDS.1189_CDS or Eggerthella_lenta_HGA1.CDS.1636_CDS or Eggerthella_lenta_HGA1.CDS.2458 or Eggerthella_lenta_HGA1.CDS.1636 or Eggerthella_lenta_HGA1.CDS.152 or Eggerthella_lenta_HGA1.CDS.2474_CDS or Eggerthella_lenta_HGA1.CDS.829_CDS or Eggerthella_lenta_HGA1.CDS.499_CDS or Eggerthella_lenta_HGA1.CDS.2469 or Eggerthella_lenta_HGA1.CDS.499 or Eggerthella_lenta_HGA1.CDS.82 or Eggerthella_lenta_HGA1.CDS.2499 or Eggerthella_lenta_HGA1.CDS.152_CDS or Eggerthella_lenta_HGA1.CDS.2454_CDS or Eggerthella_lenta_HGA1.CDS.2458_CDS) or (Eggerthella_lenta_HGA1.CDS.1537_CDS or Eggerthella_lenta_HGA1.CDS.1537)
   Rhea 15988; KEGG R00519; MetaNetX MNXR99475

4. Glycoaldehyde:CO2 ligase (GCALDL), EC 4.1.1.40
   CO2 + glycolaldehyde -> H+ + 3-hydroxypyruvate  (cytosol)
   Genes: Eggerthella_lenta_HGA1.CDS.871_CDS or Eggerthella_lenta_HGA1.CDS.871 or Eggerthella_lenta_HGA1.CDS.2146 or Eggerthella_lenta_HGA1.CDS.2146_CDS
   MetaNetX MNXR3013

5. Glycerate Kinase (GLYCK2), EC 2.7.1.165, 2.7.1.31
   ATP + D-glycerate -> D-Glycerate 2-phosphate + ADP + H+  (cytosol)
   Genes: Eggerthella_lenta_HGA1.CDS.1892 or Eggerthella_lenta_HGA1.CDS.1892_CDS
   KEGG R08572; MetaNetX MNXR100329

6. Phosphoglycolate Phosphatase (PGLYCP), EC 3.1.3.18
   2-phosphonatoglycolate(3-) + H2O -> glycolate + phosphate  (cytosol)
   Genes: Eggerthella_lenta_HGA1.CDS.1794_CDS or Eggerthella_lenta_HGA1.CDS.1794
   MetaNetX MNXR4193

7. L(+)-tartrate dehydratase (TARTD), EC 4.2.1.32
   L-tartrate -> H2O + Oxaloacetate  (cytosol)
   Genes: Eggerthella_lenta_HGA1.CDS.2304_CDS or Eggerthella_lenta_HGA1.CDS.2304
   MetaNetX MNXR8544

Genes: Eggerthella_lenta_HGA1.CDS.1910_CDS, Eggerthella_lenta_HGA1.CDS.1910, Eggerthella_lenta_HGA1.CDS.1533_CDS, Eggerthella_lenta_HGA1.CDS.1532, Eggerthella_lenta_HGA1.CDS.1533, Eggerthella_lenta_HGA1.CDS.1532_CDS, Eggerthella_lenta_HGA1.CDS.3066_CDS, Eggerthella_lenta_HGA1.CDS.3066, Eggerthella_lenta_HGA1.CDS.583, Eggerthella_lenta_HGA1.CDS.2474, Eggerthella_lenta_HGA1.CDS.1832, Eggerthella_lenta_HGA1.CDS.2462, Eggerthella_lenta_HGA1.CDS.2499_CDS, Eggerthella_lenta_HGA1.CDS.2469_CDS, Eggerthella_lenta_HGA1.CDS.169_CDS, Eggerthella_lenta_HGA1.CDS.1855, Eggerthella_lenta_HGA1.CDS.583_CDS, Eggerthella_lenta_HGA1.CDS.829, Eggerthella_lenta_HGA1.CDS.1832_CDS, Eggerthella_lenta_HGA1.CDS.2454, Eggerthella_lenta_HGA1.CDS.564, Eggerthella_lenta_HGA1.CDS.82_CDS, Eggerthella_lenta_HGA1.CDS.564_CDS, Eggerthella_lenta_HGA1.CDS.2462_CDS, Eggerthella_lenta_HGA1.CDS.169, Eggerthella_lenta_HGA1.CDS.1189, Eggerthella_lenta_HGA1.CDS.1855_CDS, Eggerthella_lenta_HGA1.CDS.1189_CDS, Eggerthella_lenta_HGA1.CDS.1636_CDS, Eggerthella_lenta_HGA1.CDS.2458, Eggerthella_lenta_HGA1.CDS.1636, Eggerthella_lenta_HGA1.CDS.152, Eggerthella_lenta_HGA1.CDS.2474_CDS, Eggerthella_lenta_HGA1.CDS.829_CDS, Eggerthella_lenta_HGA1.CDS.499_CDS, Eggerthella_lenta_HGA1.CDS.2469, Eggerthella_lenta_HGA1.CDS.499, Eggerthella_lenta_HGA1.CDS.82, Eggerthella_lenta_HGA1.CDS.2499, Eggerthella_lenta_HGA1.CDS.152_CDS, Eggerthella_lenta_HGA1.CDS.2454_CDS, Eggerthella_lenta_HGA1.CDS.2458_CDS, Eggerthella_lenta_HGA1.CDS.1537_CDS, Eggerthella_lenta_HGA1.CDS.1537, Eggerthella_lenta_HGA1.CDS.871_CDS, Eggerthella_lenta_HGA1.CDS.871, Eggerthella_lenta_HGA1.CDS.2146, Eggerthella_lenta_HGA1.CDS.2146_CDS, Eggerthella_lenta_HGA1.CDS.396, Eggerthella_lenta_HGA1.CDS.396_CDS, Eggerthella_lenta_HGA1.CDS.1892, Eggerthella_lenta_HGA1.CDS.1892_CDS, Eggerthella_lenta_HGA1.CDS.1794_CDS, Eggerthella_lenta_HGA1.CDS.1794, Eggerthella_lenta_HGA1.CDS.2304_CDS, Eggerthella_lenta_HGA1.CDS.2304